# TCA / org transformation > other organic acid transformatons > malic

Organism: Eucalyptus grandis
Source: MapMan bin assignment (MapMan 3, Phytozome 201)

Genes assigned to this bin (8):
LOC104442071, LOC104436264, LOC104423077, LOC104449917, EUGRSUZ_E01713, LOC104436573, EUGRSUZ_C03762, EUGRSUZ_L01765

Identifier: 8.2.10
Parent bin: TCA / org transformation > other organic acid transformations
